Exchange and demand reactions in Geothrix fermentans DSM 14018
Subsystem of EMBL GEMs Geothrix fermentans DSM 14018, a genome-scale metabolic model of Geothrix fermentans DSM 14018. It holds 134 reactions.

Boundary reactions, extracellular space, both ways: H2O; H+; 2-Phosphoglycolate; L-Leucine; 3'-AMP; 3'-cmp; 3'-GMP; 3 Hydroxyphenylacetic acid; 3-Methylbutanoic acid; 3'-UMP; 4-Hydroxy-benzyl alcohol; 4-Hydroxybenzoate; Chloride; Acetaldehyde; Acetate; Phosphate; Ammonium; Adenine; 2-Oxoglutarate; L-Malate; D-Alanyl-D-alanine; L-Asparagine; L-Arginine; Fe3+; Ornithine; L-Aspartate; Arsenite; Arsenate; Potassium; Methanol; Butanesulfonate; Butyrate (n-C4:0); Benzoate; Calcium; Cellulose (n=4 repeating units); Citrate; Magnesium; Mn2+; Co2+; Zinc; Succinate; Formate; Oxalate; CO2; Cu2+; O2; L-Glutamate; Cytidine; Decanoate (n-C10:0); Deoxycytidine; Dodecanoate (n-C12:0); D-Lactate; Celluose (n=500 repeating units, beta-1,4 glc); Anode (oxidized); Anode (reduced); Outer Membrane Cytochrome c type oxidized (high potential); Outer Membrane Cytochrome c reduced (high potential); Phosphoethanolamine KDO(2)-lipid (A); D-Galacturonate; Hexadecanoate (n-C16:0); Hexadecenoate (n-C16:1); Octadecanoate (n-C18:0); Octadecenoate (n-C18:1); Tetradecanoate (n-C14:0); Ethanolamine; Ethanol; H2; Fe2+; Enterochelin; Fe-enterobactin; Ferrioxamine-B-fe; Ferrioxamine-B; Fumarate; Galactitol; Reduced glutathione; D-Glucarate; D-Glucuronate; Beta-1,3/1,4-glucan (Barley, n=1500, Glc beta1->3,4 Glc); Beta-1,3/1,4-glucan (Barley, n=6, Glc beta1->3,4 Glc); Beta-1,3/1,4-glucan (Barley, n=4, Glc beta1->3,4 Glc); Glycerol 3-phosphate; Glycolate; Glycerol; 4-Amino-4-deoxy-L-arabinose modified core oligosaccharide lipid A (G. metallireducens, variant 1); 4-Amino-4-deoxy-L-arabinose modified core oligosaccharide lipid A (G. metallireducens, variant 2); Guanine; Hydrogen sulfide; 3-hydroxycinnamic acid; Hypoxanthine; Hexanoate (n-C6:0); L-Isoleucine; Myo-Inositol; KDO(2)-lipid IV(A); L-alanine-L-glutamate; L-Lactate; D-Malate; Mannotetraose; Molybdate; Undecaprenyl diphosphate; Methanesulfonate; Nitrous oxide; NMN; Nitrite; N Ribosylnicotinamide C11H15N2O5; Nitrate; Nitric oxide; Uridine; Oxaloacetate; Octanoate (n-C8:0); Orotate; Propionate (n-C3:0); Putrescine; Pyruvate; Sulfate; Urate; L-Valine; Spermidine; Urea; Shikimate; Sulfite; Sulfur; L-tartrate; Thymidine; Toluene; Thiosulfate; Tetradecenoate (n-C14:1); Undecaprenyl phosphate; Uracil.

Boundary reactions, cytosol, leaves the system: 4-Hydroxy-benzyl alcohol; 5'-deoxyribose; Bis-molybdopterin guanine dinucleotide; Heme O; Lipoate (protein bound); Siroheme.